Toll Like Receptor 5 (TLR5) Cascade

Organism: Dictyostelium discoideum
Source: Reactome R-DDI-168176; GO: toll-like receptor 5 signaling pathway (GO:0034146)

Inferred computationally, by protein orthology, from the curated human pathway; names of forms and residue numbers follow that pathway's proteins.

Evidence (PubMed): 11489966, 11323673

Part of: Toll-like Receptor Cascades
Sub-pathways:
- MyD88 cascade initiated on plasma membrane

Genes (sub-pathways included) (52): DDB_G0267744, DDB_G0267754, DDB_G0268444, DDB_G0271350, DDB_G0272098, DDB_G0272340, DDB_G0272348, DDB_G0272454, DDB_G0272602, DDB_G0272829, DDB_G0273199, DDB_G0273433, DDB_G0273435, DDB_G0274183, DDB_G0277243, DDB_G0277449, DDB_G0278133, DDB_G0278183, DDB_G0278635, DDB_G0279513, DDB_G0279745, DDB_G0280557, DDB_G0280643, DDB_G0280855, DDB_G0285149, DDB_G0285449, DDB_G0286465, DDB_G0288619, DDB_G0290883, DDB_G0290931, DDB_G0290965, DDB_G0290971, DDB_G0291023, DDB_G0292880, DDB_G0293202, dlrA, erkA, glkA, nek4, pho2a, pppA, psrA, ubqB, ubqD, ubqF, ubqG, ubqH, ubqI, ubqJ, ubqO, usp14, zfaA